A KEGG organism pathway
Organism: Merops nubicus (carmine bee-eater) (Eukaryotes > Animals > Birds > other Telluraves)
Projected from a reference pathway through KEGG orthologs, so not all of it need apply to this organism.

Interactions and regulation (reference wiring, genes placed by orthology):
  RAN binds XPO1.
  AFF4 binds CDK9, CCNT2, ELL and MLLT1.
  CDK9 phosphorylates NELFA/NELFB/NELFCD.

Genes:
  103769858: C-C chemokine receptor type 5-like [K04180]
  103769860: C-C chemokine receptor type 5-like [K04180]
  CXCR4 (103772864): C-X-C chemokine receptor type 4 [K04189]
  CD4 (103768050): T-cell surface glycoprotein CD4 [K06454]
  MAP1A (103774113): LOW QUALITY PROTEIN: microtubule-associated protein 1A [K10429]
  MAP1B (103779671): microtubule-associated protein 1B [K10429]
  BICD1 (103773847): protein bicaudal D homolog 1 [K18739]
  BICD2 (103776847): protein bicaudal D homolog 2 [K18739]
  SAMHD1 (103770955): deoxynucleoside triphosphate triphosphohydrolase SAMHD1 [K22544; EC 3.1.5.-]
  PSIP1 (103779283): PC4 and SFRS1-interacting protein [K25057]
  SMARCB1 (103778618): SWI/SNF-related matrix-associated actin-dependent regulator of chromatin subfamily B member 1 [K11648]
  103782607: peptidyl-prolyl cis-trans isomerase A-like [K03767; EC 5.2.1.8]
  CPSF6 (103778015): cleavage and polyadenylation specificity factor subunit 6 [K14398]
  103772978: interferon-induced GTP-binding protein Mx-like [K14754]
  RANBP2 (103778807): E3 SUMO-protein ligase RanBP2 [K12172; EC 2.3.2.-]
  103777028: nuclear pore complex protein Nup153-like [K14296]
  CREBBP (103769267): CREB-binding protein [K04498; EC 2.3.1.48]
  EP300 (103771025): histone acetyltransferase p300 [K04498; EC 2.3.1.48]
  103774437: histone acetyltransferase KAT2B [K06062; EC 2.3.1.48]
  MDFIC (103768749): myoD family inhibitor domain-containing protein [K27688]
  CDK9 (103773500): cyclin-dependent kinase 9 [K02211; EC 2.7.11.22, 2.7.11.23]
  CCNT2 (103774955): cyclin-T2 [K15188]
  AFF4 (103769028): AF4/FMR2 family member 4 [K15185]
  ELL (103776316): RNA polymerase II elongation factor ELL [K15183]
  MLLT1 (103778889): protein ENL [K15187]
  NELFA (103781368): negative elongation factor A [K15179]
  NELFB (103773768): negative elongation factor B [K15180]
  NELFCD (103781983): negative elongation factor C/D [K15181]
  XPO1 (103782617): exportin-1 [K14290]
  RAN (103776854): GTP-binding nuclear protein Ran [K07936]
  103777183: serine incorporator 3-like [K25661]
  SERINC5 (103779579): serine incorporator 5 [K25655]
  TSG101 (103773913): tumor susceptibility gene 101 protein [K12183]
  CHMP6 (103774036): charged multivesicular body protein 6 [K12195]
  CHMP4B (103778333): charged multivesicular body protein 4b [K12194]
  PDCD6IP (103779961): programmed cell death 6-interacting protein [K12200]
  VPS4B (103776288): vacuolar protein sorting-associated protein 4B [K12196]

The pathway described above: Viral life cycle - HIV-1 - Merops nubicus (carmine bee-eater)
KEGG pathway mnb03250
Class: Genetic Information Processing > Information processing in viruses
